Pathway: Hypertrophic cardiomyopathy - Ovis aries (sheep)
KEGG pathway oas05410
Organism: Ovis aries (sheep) (Eukaryotes > Animals > Mammals > Artiodactyla)
Projected from a reference pathway through KEGG orthologs, so not all of it need apply to this organism.
Class: Human Diseases > Cardiovascular disease

Hypertrophic cardiomyopathy (HCM) is a primary myocardial disorder with an autosomal dominant pattern of inheritance that is characterized by hypertrophy of the left ventricles with histological features of myocyte hypertrophy, myfibrillar disarray, and interstitial fibrosis. HCM is one of the most common inherited cardiac disorders, with a prevalence in young adults of 1 in 500. Hundreds of mutations in the genes that encode protein constituents of the sarcomere have been identified in HCM. These mutations increase the Ca2+ sensitivity of cardiac myofilaments. Increased myofilament Ca2+ sensitivity is expected to increase the ATP utilization by actomyosin at submaximal Ca2+ concentrations, which might cause an imbalance in energy supply and demand in the heart under severe stress. The inefficient use of ATP suggests that an inability to maintain normal ATP levels could be the central abnormality. This theory might be supported by the discovery of the role of a mutant PRKAG2 gene in HCM, which in active form acts as a central sensing mechanism protecting cells from depletion of ATP supplies. The increase in the myfilament Ca2+ sensitivity well account for the diastolic dysfunction of model animals as well as human patients of HCM. It has been widely proposed that left ventricular hypertrophy is not a primary manifestation but develops as compensatory response to sarcomere dysfunction.

Interactions and regulation (reference wiring, genes placed by orthology)
* Key: -> activation, -| inhibition, => induced expression, =| repressed expression, --- binding, -+- dissociation, ..> indirect effect, -/- lost interaction, ... state change.
* LAMA1/LAMA2 --- DAG1
* DAG1 --- DAG1
* ITGB1 group (ITGB1, ITGB3, ITGB4, ITGB5, ITGB6, ITGB7, ITGB8) --- ACTB/ACTG1
* SSPN --- the complex of SGCD + SGCG/SGCZ + SGCB + SGCA/SGCE
* DTNA --- the complex of SNTA1/SNTB2/SNTB1 + NOS1
* CAV3 --- NOS1
* TNNC1 --- TNNI3; TNNT2
* TNNT2 --- TNNI3; TPM1 group (TPM1, TPM2, TPM3, TPM4, 101118433 [TPM3], 114114091 [TPM3])
* TNNI3 --- ACTC1
* ACTC1 --- TPM1 group; 101120580 [MYH6_7]/442995 [MYH6_7]
* 101120580 [MYH6_7]/442995 [MYH6_7] --- MYL3; MYL2
* MYBPC3 --- 101120580 [MYH6_7]/442995 [MYH6_7]

Genes
* 105613829: angiotensin-converting enzyme-like protein Ace3 isoform X1 [K01283; EC 3.4.15.1]
* ACE (554335): angiotensin-converting enzyme isoform X1 [K01283; EC 3.4.15.1]
* TNF (443540): tumor necrosis factor [K03156]
* CACNA1C (101116562): voltage-dependent L-type calcium channel subunit alpha-1C isoform X6 [K04850]
* CACNA1D (101106371): voltage-dependent L-type calcium channel subunit alpha-1D isoform X9 [K04851]
* CACNA1F (101104552): voltage-dependent L-type calcium channel subunit alpha-1F isoform X1 [K04853]
* CACNA1S (101108767): voltage-dependent L-type calcium channel subunit alpha-1S isoform X1 [K04857]
* CACNA2D1 (101123550): voltage-dependent calcium channel subunit alpha-2/delta-1 isoform X1 [K04858]
* CACNA2D2 (101115165): voltage-dependent calcium channel subunit alpha-2/delta-2 isoform X3 [K04859]
* CACNA2D3 (101105365): voltage-dependent calcium channel subunit alpha-2/delta-3 isoform X3 [K04860]
* CACNA2D4 (101116306): voltage-dependent calcium channel subunit alpha-2/delta-4 [K04861]
* CACNB1 (101122960): voltage-dependent L-type calcium channel subunit beta-1 isoform X2 [K04862]
* CACNB2 (101112498): voltage-dependent L-type calcium channel subunit beta-2 isoform X5 [K04863]
* CACNB3 (101104978): voltage-dependent L-type calcium channel subunit beta-3 isoform X3 [K04864]
* CACNB4 (101117907): voltage-dependent L-type calcium channel subunit beta-4 isoform X2 [K04865]
* CACNG1 (101110606): voltage-dependent calcium channel gamma-1 subunit [K04866]
* CACNG2 (101122427): voltage-dependent calcium channel gamma-2 subunit [K04867]
* CACNG3 (101105970): voltage-dependent calcium channel gamma-3 subunit [K04868]
* CACNG4 (101110347): voltage-dependent calcium channel gamma-4 subunit [K04869]
* CACNG5 (105616470): voltage-dependent calcium channel gamma-5 subunit [K04870]
* CACNG6 (101118891): voltage-dependent calcium channel gamma-6 subunit isoform X1 [K04871]
* CACNG7 (101116675): voltage-dependent calcium channel gamma-7 subunit [K04872]
* CACNG8 (105602094): voltage-dependent calcium channel gamma-8 subunit [K04873]
* RYR2 (101118500): ryanodine receptor 2 isoform X1 [K04962]
* IL6 (443406): interleukin-6 precursor [K05405]
* IGF1 (443318): insulin-like growth factor I precursor [K05459]
* LAMA1 (101102692): laminin subunit alpha-1 isoform X1 [K05637]
* LAMA2 (101117424): laminin subunit alpha-2 isoform X1 [K05637]
* ACTB (443052): actin, cytoplasmic 1 [K05692]
* ACTG1 (443340): actin, cytoplasmic 2 [K05692]
* ITGB1 (443141): integrin beta-1 precursor [K05719]
* SLC8A2 (101102171): sodium/calcium exchanger 2 [K05849]
* SLC8A1 (101116716): sodium/calcium exchanger 1 isoform X1 [K05849]
* SLC8A3 (101120753): sodium/calcium exchanger 3 isoform X1 [K05849]
* ATP2A2 (101104344): sarcoplasmic/endoplasmic reticulum calcium ATPase 2 isoform X2 [K05853; EC 7.2.2.10]
* ATP2A3 (101111207): sarcoplasmic/endoplasmic reticulum calcium ATPase 3 isoform X2 [K05853; EC 7.2.2.10]
* ATP2A1 (101111766): sarcoplasmic/endoplasmic reticulum calcium ATPase 1 isoform X3 [K05853; EC 7.2.2.10]
* TNNC1 (101111132): troponin C, slow skeletal and cardiac muscles [K05865]
* DAG1 (101103515): dystroglycan 1 [K06265]
* ITGA2B (101115719): integrin alpha-IIb isoform X2 [K06476]
* ITGA1 (101114307): integrin alpha-1 isoform X1 [K06480]
* ITGA2 (101119848): integrin alpha-2 [K06481]
* ITGA3 (101118038): integrin alpha-3 isoform X2 [K06482]
* ITGA4 (443499): integrin alpha-4 isoform X1 [K06483]
* ITGA5 (443140): integrin alpha-5 isoform X2 [K06484]
* ITGA6 (101113656): integrin alpha-6 isoform X1 [K06485]
* ITGAV (443143): integrin alpha-V precursor [K06487]
* ITGB3 (100423047): integrin beta-3 isoform X2 [K06493]
* ITGB4 (101119919): integrin beta-4 isoform X3 [K06525]
* ITGA7 (101115445): integrin alpha-7 isoform X1 [K06583]
* ITGA8 (101117689): integrin alpha-8 isoform X1 [K06584]
* ITGA9 (101109832): integrin alpha-9 isoform X2 [K06585]
* ITGA10 (101117377): integrin alpha-10 isoform X3 [K06586]
* ITGA11 (101105162): integrin alpha-11 [K06587]
* ITGB5 (101120887): integrin beta-5 isoform X1 [K06588]
* ITGB6 (443209): integrin beta-6 precursor [K06589]
* ITGB7 (101109956): integrin beta-7 isoform X1 [K06590]
* ITGB8 (101107517): integrin beta-8 isoform X2 [K06591]
* PRKAA2 (100127210): 5'-AMP-activated protein kinase catalytic subunit alpha-2 [K07198; EC 2.7.11.31]
* PRKAA1 (101103425): 5'-AMP-activated protein kinase catalytic subunit alpha-1 isoform X1 [K07198; EC 2.7.11.31]
* PRKAB1 (101107899): 5'-AMP-activated protein kinase subunit beta-1 [K07199]
* PRKAB2 (101113114): 5'-AMP-activated protein kinase subunit beta-2 [K07199]
* PRKAG3 (100142674): 5'-AMP-activated protein kinase subunit gamma-3 [K07200]
* PRKAG1 (101103143): 5'-AMP-activated protein kinase subunit gamma-1 isoform X3 [K07200]
* PRKAG2 (101104483): 5'-AMP-activated protein kinase subunit gamma-2 isoform X5 [K07200]
* DES (101117308): desmin [K07610]
* TPM3 (101108973): tropomyosin alpha-3 chain isoform X5 [K09290]
* 101118433: tropomyosin alpha-3 chain isoform X2 [K09290]
* 114114091: tropomyosin alpha-3 chain-like [K09290]
* AGT (101119440): angiotensinogen [K09821]
* MYL2 (100196904): myosin regulatory light chain 2, ventricular/cardiac muscle isoform [K10351]
* TPM1 (100145865): tropomyosin alpha-1 chain [K10373]
* TPM2 (101114931): tropomyosin beta chain isoform X1 [K10374]
* TPM4 (101117499): tropomyosin alpha-4 chain isoform X3 [K10375]
* TNNI3 (101121961): troponin I, cardiac muscle [K12044]
* TNNT2 (105610024): troponin T, cardiac muscle [K12045]
* ACTC1 (101111554): actin, alpha cardiac muscle 1 [K12314]
* SGCD (101110936): delta-sarcoglycan [K12563]
* SGCG (101116584): gamma-sarcoglycan [K12564]
* SGCA (101108143): alpha-sarcoglycan [K12565]
* SGCB (101113852): beta-sarcoglycan [K12566]
* TTN (101122837): titin isoform X2 [K12567; EC 2.7.11.1]
* MYBPC3 (101119505): myosin-binding protein C, cardiac-type [K12568]
* EMD (101109247): emerin [K12569]
* LMNA (101107924): lamin [K12641]
* MYL3 (101115408): myosin light chain 3 isoform X2 [K12749]
* CAV3 (101107228): caveolin-3 [K12959]
* NOS1 (443533): nitric oxide synthase 1 isoform X1 [K13240; EC 1.14.13.39]
* TGFB1 (443417): transforming growth factor beta-1 proprotein precursor [K13375]
* TGFB2 (554322): transforming growth factor beta-2 proprotein isoform X2 [K13376]
* TGFB3 (554323): transforming growth factor beta-3 proprotein [K13377]
* EDN1 (443498): endothelin-1 precursor [K16366]
* 101120580: myosin-6 [K17751]
* 442995: myosin-7 [K17751]
* SSPN (101112556): sarcospan [K22194]
* SNTA1 (101109469): alpha-syntrophin [K24063]
* SNTB2 (101112414): beta-syntrophin [K24064]
* SNTB1 (101117171): beta-syntrophin [K24064]
* DTNA (101111507): dystrobrevin alpha [K26998]
* SGCE (101115114): epsilon-sarcoglycan [K27061]
* SGCZ (101122410): zeta-sarcoglycan [K27062]
